MapMan bin: Coenzyme metabolism > tetrapyrrol biosynthesis > siroheme synthesis > sirohydrochlorin ferrochelatase
Species: Galdieria sulphuraria
Database: MapMan bin assignment (Mercator4 X4, Ensembl Plants 39)
Identifier: 7.12.3.2
Parent bin: Coenzyme metabolism > tetrapyrrol biosynthesis > siroheme synthesis

Genes assigned to this bin (1):
- Gasu_52630 (sirohydrochlorin cobaltochelatase-like protein)
